A KEGG organism pathway
Organism: Aquimarina rhodophyticola (Prokaryotes > Bacteria > Bacteroidota > Aquimarina)
Genes are placed on KEGG's reference pathway by orthology. The organism may not use every step.
Only part of this genome's gene assignments is listed here.

## Reactions
  Isochorismate => 2-Succinyl-5-enolpyruvyl-6-hydroxy-3-cyclohexene-1-carboxylate. Isochorismate + 2-Oxoglutarate <=> 2-Succinyl-5-enolpyruvyl-6-hydroxy-3-cyclohexene-1-carboxylate + CO2 (R08165, EC 2.2.1.9). Catalysed by 2-succinyl-5-enolpyruvyl-6-hydroxy-3-cyclohexene-1-carboxylate synthase: menD (ACE939_06935).
  1,4-Dihydroxy-2-naphthoate + all-trans-Polyprenyl diphosphate => Demethylmenaquinol. all-trans-Polyprenyl diphosphate + 1,4-Dihydroxy-2-naphthoate <=> Demethylmenaquinol + Diphosphate + CO2 (R10757, EC 2.5.1.74). Catalysed by 1,4-dihydroxy-2-naphthoate polyprenyltransferase: menA (ACE939_05260).

The pathway described above: Ubiquinone and other terpenoid-quinone biosynthesis - Aquimarina rhodophyticola
KEGG pathway arho00130
Class: Metabolism > Metabolism of cofactors and vitamins

Ubiquinone (UQ), also called coenzyme Q, and plastoquinone (PQ) are electron carriers in oxidative phosphorylation and photosynthesis, respectively. The quinoid nucleus of ubiquinone is derived from the shikimate pathway; 4-hydroxybenzoate is directly formed from chorismate in bacteria, while it can be formed from either chorismate or tyrosine in yeast. The following biosynthesis of terpenoid moiety involves reactions of prenylation, decarboxylation, and three hydroxylations alternating with three methylations. The order of these reactions are somewhat different between bacteria and yeast. Phylloquinone (vitamin K1), menaquinone (vitamin K2), and tocopherol (vitamin E) are fat-soluble vitamins. Phylloquinone is a compound present in all photosynthetic plants serving as a cofactor for photosystem I-mediated electron transport. Menaquinone is an obligatory component of the electron-transfer pathway in bacteria.
